MapMan bin: Protein modification > glycosylation > N-linked glycosylation > complex N-glycan maturation > beta-1,2-xylosyltransferase
Species: Arabidopsis thaliana
Database: MapMan bin assignment (PLAZA 5.0)
Identifier: 18.1.1.6.7
Parent bin: Protein modification > glycosylation > N-linked glycosylation > complex N-glycan maturation

Genes assigned to this bin (1):
- XYLT (beta-1,2-xylosyltransferase)
